Organism: Aspergillus coremiiformis. Proteins placed by automatic annotation (unreviewed entries).

Sub-pathway: malonyl-CoA from acetyl-CoA
Step 1 of 1: biotin carboxylase (EC 6.3.4.14); acetyl-CoA carboxylase (EC 6.4.1.2). Genes: BDV28DRAFT_148512 (A0A5N6Z5K9)
  N(6)-biotinyl-L-lysyl-[protein] + hydrogencarbonate + ATP = N(6)-carboxybiotinyl-L-lysyl-[protein] + ADP + phosphate + H(+) [RHEA:13501]
  hydrogencarbonate + acetyl-CoA + ATP = malonyl-CoA + ADP + phosphate + H(+) [RHEA:11308]

Pathway: malonyl-CoA biosynthesis (lipid metabolism) in Aspergillus coremiiformis.
